3-methylbutanol biosynthesis (engineered) in Chlorella ohadii
Subsystem of Chlorella Ohadii GEM (fayazsoleymani/c_ohadii_GEM), a genome-scale metabolic model of Chlorella ohadii. It holds 4 reactions and 7 genes.
The model file names no subsystems; reactions are grouped by the subsystem or pathway that their identifiers have in BiGG, VMH, KEGG or MetaCyc, so a group may be only a fragment of its pathway.

- NAD+ [mitochondrion] + (2R,3S)-3-isopropylmalate [mitochondrion] + 9.26782e-06 prot_KAI7845228.1 [0] => (2S)-2-isopropyl-3-oxosuccinate [mitochondrion] + H+ [mitochondrion] + NADH [mitochondrion]. 3-Isopropylmalate:NAD+ oxidoreductase, encoded by KAI7839151.1. KEGG R04426.
- H+ + (2S)-2-isopropyl-3-oxosuccinate => 4-methyl-2-oxopentanoate + CO2 in the cytoplasm. 2-Oxo-4-methyl-3-carboxypentanoate decarboxylation, no gene assigned. KEGG R01652.
- H2O [chloroplast] + acetyl-CoA [chloroplast] + 3-methyl-2-oxobutanoate [chloroplast] => pmet_2-ISOPROPYLMALATESYN-RXN [0]. 2-isopropylmalate synthase_chloroplast (EC 2.3.3.13), encoded by KAI7837050.1 or KAI7837049.1 or KAI7837048.1 or KAI7845120.1. KEGG R01213.
- (2S)-2-isopropylmalate => H2O + 2-isopropylmaleate in the chloroplast. (2S)-2-isopropylmalate hydro-lyase (2-isopropylmaleate-forming);3-isopropylmalate dehydratase_chloroplast, encoded by KAI7836944.1 and KAI7845517.1. KEGG R03968.

Genes: KAI7839151.1, KAI7837050.1, KAI7837049.1, KAI7837048.1, KAI7845120.1, KAI7836944.1, KAI7845517.1